# Teichoic acid biosynthesis - Enterobacter sichuanensis
KEGG pathway esh00552
Organism: Enterobacter sichuanensis (Prokaryotes > Bacteria > Enterobacteria > Enterobacter)
Derived from the reference map by orthology, which does not show that the pathway is active here.
Class: Metabolism > Glycan biosynthesis and metabolism

Teichoic acids (TAs) are a class of cell surface glycopolymers found in the cell wall of Gram-positive bacteria. They are anionic polymers consisting of glycerol phosphate (GroP) or ribitol phosphate (RboP) repeat units linked by phosphodiester bonds. There are two types of teichoic acids: wall teichoic acid (WTA), which is attached to peptidoglycan by a disaccharide linkage unit, and lipoteichoic acid (LTA), which is attached to the plasma membrane by the Glc-DAG anchor. The repat units of both WTA and LTA may further be modified by glycosyl residues and/or D-alanine esters, generating structural variations.

[Reactions]
- di-trans,poly-cis-Undecaprenyl diphosphate => di-trans,poly-cis-Undecaprenyl phosphate. di-trans,poly-cis-Undecaprenyl diphosphate + H2O <=> di-trans,poly-cis-Undecaprenyl phosphate + Orthophosphate (R05627, EC 3.6.1.27). Catalysed by undecaprenyl-diphosphatase: C1N69_19490; undecaprenyl-diphosphatase: C1N69_07040.
- D-Alanine + (DAG)1 (Glc)2 (GlcNAc)1 (Gro)2 (*)1 (P)2 => (Ala)1 (DAG)1 (Glc)2 (GlcNAc)1 (Gro)2 (*)1 (P)2. ATP + D-Alanine + G13185 <=> AMP + Diphosphate + G13186 (R12812, EC 6.1.1.13). Catalysed by D-alanine--poly(phosphoribitol) ligase subunit 1: C1N69_07845; membrane protein involved in D-alanine export: C1N69_07850; D-alanine transfer protein: C1N69_07855; D-alanine--poly(phosphoribitol) ligase subunit 2: C1N69_07840.
- D-Alanine + (DAG)1 (Gal)2 (Glc)1 (Gro)2 (*)1 (P)2 => (Ala)1 (DAG)1 (Gal)2 (Glc)1 (Gro)2 (*)1 (P)2. ATP + D-Alanine + G13192 <=> AMP + Diphosphate + G13193 (R12904, EC 6.1.1.13). Catalysed by D-alanine--poly(phosphoribitol) ligase subunit 1: C1N69_07845; membrane protein involved in D-alanine export: C1N69_07850; D-alanine transfer protein: C1N69_07855; D-alanine--poly(phosphoribitol) ligase subunit 2: C1N69_07840.
- UDP-N-acetyl-D-glucosamine + di-trans,poly-cis-Undecaprenyl phosphate => N-Acetyl-alpha-D-glucosaminyl-diphospho-ditrans,octacis-undecaprenol. UDP-N-acetyl-D-glucosamine + di-trans,poly-cis-Undecaprenyl phosphate <=> N-Acetyl-alpha-D-glucosaminyl-diphospho-ditrans,octacis-undecaprenol + UMP (R12859, EC 2.7.8.33). Catalysed by UDP-GlcNAc:undecaprenyl-phosphate/decaprenyl-phosphate GlcNAc-1-phosphate transferase: C1N69_22235.
- D-Alanine + alpha-Glycosylated WTA => (Ala)1 (Glc)1 (GlcNAc)1 (Gro)2 (ManNAc)1 (*)1 (P)2 (PP-Und)1. ATP + D-Alanine + alpha-Glycosylated WTA <=> AMP + Diphosphate + G13180 (R12863, EC 6.1.1.13). Catalysed by D-alanine--poly(phosphoribitol) ligase subunit 1: C1N69_07845; membrane protein involved in D-alanine export: C1N69_07850; D-alanine transfer protein: C1N69_07855; D-alanine--poly(phosphoribitol) ligase subunit 2: C1N69_07840.
- D-Alanine + beta-Glycosylated WTA => (Ala)1 (Glc)1 (GlcNAc)1 (Gro)1 (ManNAc)1 (Rib-ol)2 (*)1 (P)3 (PP-Und)1. ATP + D-Alanine + beta-Glycosylated WTA <=> AMP + Diphosphate + G13171 (R12867, EC 6.1.1.13). Catalysed by D-alanine--poly(phosphoribitol) ligase subunit 1: C1N69_07845; membrane protein involved in D-alanine export: C1N69_07850; D-alanine transfer protein: C1N69_07855; D-alanine--poly(phosphoribitol) ligase subunit 2: C1N69_07840.
- D-Alanine + alpha-O-GlcNAcylated WTA => (Ala)1 (GlcNAc)2 (Gro)2 (ManNAc)1 (Rib-ol)1 (*)1 (P)3 (PP-Und)1. ATP + D-Alanine + alpha-O-GlcNAcylated WTA <=> AMP + Diphosphate + G13175 (R12871, EC 6.1.1.13). Catalysed by D-alanine--poly(phosphoribitol) ligase subunit 1: C1N69_07845; membrane protein involved in D-alanine export: C1N69_07850; D-alanine transfer protein: C1N69_07855; D-alanine--poly(phosphoribitol) ligase subunit 2: C1N69_07840.
- D-Alanine + beta-O-GlcNAcylated WTA => (Ala)1 (GlcNAc)2 (Gro)2 (ManNAc)1 (Rib-ol)1 (*)1 (P)3 (PP-Und)1. ATP + D-Alanine + beta-O-GlcNAcylated WTA <=> AMP + Diphosphate + G13177 (R12873, EC 6.1.1.13). Catalysed by D-alanine--poly(phosphoribitol) ligase subunit 1: C1N69_07845; membrane protein involved in D-alanine export: C1N69_07850; D-alanine transfer protein: C1N69_07855; D-alanine--poly(phosphoribitol) ligase subunit 2: C1N69_07840.
- D-Alanine + (GlcNAc)2 (Gro)2 (ManNAc)1 (Rib-ol)1 (*)1 (P)3 (PP-Und)1 => (Ala)1 (GlcNAc)2 (Gro)2 (ManNAc)1 (Rib-ol)1 (*)1 (P)3 (PP-Und)1. ATP + D-Alanine + G13178 <=> AMP + Diphosphate + G13179 (R12875, EC 6.1.1.13). Catalysed by D-alanine--poly(phosphoribitol) ligase subunit 1: C1N69_07845; membrane protein involved in D-alanine export: C1N69_07850; D-alanine transfer protein: C1N69_07855; D-alanine--poly(phosphoribitol) ligase subunit 2: C1N69_07840.

[Compounds on the reference map, across all species]
UDP-N-acetyl-alpha-D-glucosamine; Choline; D-Alanine; CDP-choline; Phosphatidylglycerol; CDP-glycerol; Choline phosphate; 1,2-Diacyl-sn-glycerol; CDP-ribitol; di-trans,poly-cis-Undecaprenyl diphosphate; UDP-2-acetamido-4-dehydro-2,6-dideoxyglucose; di-trans,poly-cis-Undecaprenyl phosphate; N-Acetyl-beta-D-mannosaminyl-(1->4)-N-acetyl-alpha-D-glucosaminyl-diphospho-ditrans,octacis-undecaprenol; UDP-D-glucose; UDP-D-galactose; UDP-N-acetyl-D-glucosamine; UDP-N-acetyl-D-galactosamine; UDP-N-acetyl-D-mannosamine; beta-GlcNAc-P-undecaprenol; N-Acetyl-alpha-D-glucosaminyl-diphospho-ditrans,octacis-undecaprenol; 4-O-[(2R)-1-Glycerophospho]-N-acetyl-beta-D-mannosaminyl-(1->4)-N-acetyl-alpha-D-glucosaminyl-diphospho-ditrans,octacis-undecaprenol; PolyGroP-WTA; alpha-Glycosylated WTA; Und-PP-GlcNAc-ManNAc-GroP-RboP; PolyRboP-WTA; beta-Glycosylated WTA; (Ala)1 (Glc)1 (GlcNAc)1 (Gro)1 (ManNAc)1 (Rib-ol)2 (*)1 (P)3 (PP-Und)1; (GlcNAc)1 (Gro)2 (ManNAc)1 (P)2 (PP-Und)1; (GlcNAc)1 (Gro)2 (ManNAc)1 (Rib-ol)1 (*)1 (P)3 (PP-Und)1; alpha-O-GlcNAcylated WTA; (Ala)1 (GlcNAc)2 (Gro)2 (ManNAc)1 (Rib-ol)1 (*)1 (P)3 (PP-Und)1; beta-O-GlcNAcylated WTA; (Ala)1 (GlcNAc)2 (Gro)2 (ManNAc)1 (Rib-ol)1 (*)1 (P)3 (PP-Und)1; (GlcNAc)2 (Gro)2 (ManNAc)1 (Rib-ol)1 (*)1 (P)3 (PP-Und)1; (Ala)1 (GlcNAc)2 (Gro)2 (ManNAc)1 (Rib-ol)1 (*)1 (P)3 (PP-Und)1; (Ala)1 (Glc)1 (GlcNAc)1 (Gro)2 (ManNAc)1 (*)1 (P)2 (PP-Und)1; beta-Glc-DAG; Glc2-DAG; GroP-Glc2DAG; Polyglycerolphosphate lipoteichoic acid; (DAG)1 (Glc)2 (GlcNAc)1 (Gro)2 (*)1 (P)2; (Ala)1 (DAG)1 (Glc)2 (GlcNAc)1 (Gro)2 (*)1 (P)2; alpha-Glc-DAG; GalGlc-DAG; GroP-Gal-Glc-DAG; Polyglycerolphosphate lipoteichoic acid; Und-P-Gal; (DAG)1 (Gal)2 (Glc)1 (Gro)2 (*)1 (P)2; (Ala)1 (DAG)1 (Gal)2 (Glc)1 (Gro)2 (*)1 (P)2; UDP-AATGal; (FucNAc4N)1 (PP-Und)1; (FucNAc4N)1 (Glc)1 (PP-Und)1; (FucNAc4N)1 (Glc)1 (Rib-ol)1 (P)1 (PP-Und)1; (FucNAc4N)1 (GalNAc)1 (Glc)1 (Rib-ol)1 (P)1 (PP-Und)1; (FucNAc4N)1 (GalNAc)2 (Glc)1 (Rib-ol)1 (P)1 (PP-Und)1; (Cho)1 (FucNAc4N)1 (GalNAc)2 (Glc)1 (Rib-ol)1 (P)2 (PP-Und)1; (Cho)2 (FucNAc4N)1 (GalNAc)2 (Glc)1 (Rib-ol)1 (P)3 (PP-Und)1; (Cho)4 (FucNAc4N)2 (GalNAc)4 (Glc)2 (Rib-ol)2 (*)1 (P)6 (PP-Und)1; (Cho)4 (DAG)1 (FucNAc4N)2 (GalNAc)4 (Glc)3 (Rib-ol)2 (*)1 (P)6

[Related pathways]
- Glycerolipid metabolism; Terpenoid backbone biosynthesis
